5-phospho-alpha-D-ribose 1-diphosphate biosynthesis in Martinezella jaguaris

Class: Metabolic intermediate biosynthesis. Proteins placed by automatic annotation (unreviewed entries).

Sub-pathway: 5-phospho-alpha-D-ribose 1-diphosphate from D-ribose 5-phosphate (route I)
Step 1 of 1: ribose-phosphate diphosphokinase (EC 2.7.6.1). Genes: prs (CCGE525_13855, A0A387FMT6)
  D-ribose 5-phosphate + ATP = 5-phospho-alpha-D-ribose 1-diphosphate + AMP + H(+) [RHEA:15609]

Sub-pathway: 5-phospho-alpha-D-ribose 1-diphosphate from D-ribose 5-phosphate (route II)
Step 3 of 3: ribose 1,5-bisphosphate phosphokinase (EC 2.7.4.23). Genes: phnN (CCGE525_01250, A0A387FGV5)
  alpha-D-ribose 1,5-bisphosphate + ATP = 5-phospho-alpha-D-ribose 1-diphosphate + ADP [RHEA:20109]

Not placed at a step:
Member: phosphopentomutase (EC 5.4.2.7). Genes: deoB (CCGE525_01550, A0A387FGJ4)
  2-deoxy-alpha-D-ribose 1-phosphate = 2-deoxy-D-ribose 5-phosphate [RHEA:27658]
  alpha-D-ribose 1-phosphate = D-ribose 5-phosphate [RHEA:18793]
